Pentose phosphate pathway - Jatrophihabitans sp. GAS493
KEGG pathway jat00030
Organism: Jatrophihabitans sp. GAS493 (Prokaryotes > Bacteria > Actinomycetota > Jatrophihabitans)
Projected from a reference pathway through KEGG orthologs, so not all of it need apply to this organism.
Only part of this genome's gene assignments is listed here.
Class: Metabolism > Carbohydrate metabolism

Reactions
D-Fructose 6-phosphate <=> alpha-D-Glucose 6-phosphate. alpha-D-Glucose 6-phosphate <=> D-Fructose 6-phosphate (R13199, EC 5.3.1.9). Catalysed by glucose-6-phosphate isomerase: SAMN05892883_2299.
alpha-D-Glucose 6-phosphate <=> beta-D-Glucose 6-phosphate (R02739, EC 5.3.1.9). Catalysed by glucose-6-phosphate isomerase: SAMN05892883_2299.
alpha-D-Glucose 6-phosphate <=> beta-D-Fructose 6-phosphate (R02740, EC 5.3.1.9). Catalysed by glucose-6-phosphate isomerase: SAMN05892883_2299.
alpha-D-Ribose 1-phosphate <=> D-Ribose 5-phosphate (R01057, EC 5.4.2.2). Catalysed by phosphoglucomutase: SAMN05892883_0441.
